One subsystem of Path2Models BMID000000142829, a genome-scale metabolic model of Methanosaeta harundinacea (strain 6Ac): 1 reaction and 1 gene.
The model assigns no subsystems; reactions are grouped by the KEGG pathway of their KEGG reaction, so a group may be only a fragment of its pathway. Arrows are two-way because the pipeline did not curate directions.

1. D-alanine:D-alanine ligase (ADP-forming), EC 6.3.2.4
   H(+) + D-alanyl-D-alanine + ADP + phosphate <=> 2 D-alanine zwitterion + ATP  (intracellular)
   Genes: MHAR_RS05190
   KEGG R01150

Subsystem: Peptidoglycan biosynthesis